A KEGG organism pathway
Organism: Enterococcus sp. SB12 (Prokaryotes > Bacteria > Bacilli > Enterococcus)
The steps and any description are KEGG's general ones. This genome's genes are matched to them by orthology.
Only part of this genome's gene assignments is listed here.

## Reactions
  L-Glutamate => L-Glutamyl 5-phosphate. ATP + L-Glutamate <=> ADP + L-Glutamyl 5-phosphate (R00239, EC 2.7.2.11). Catalysed by glutamate 5-kinase: proB (RBL01_012105).

The pathway described above: Carbapenem biosynthesis - Enterococcus sp. SB12
KEGG pathway enq00332
Class: Metabolism > Biosynthesis of other secondary metabolites

Carbapenems are broad-spectrum beta-lactam antibiotics, which are often considered as the antibiotics of last resort. A naturally occurring carbapenem, thienamycin, was first discovered in Streptomyces cattleya. This diagram shows how a simple carbapenem, carbapenem-3-carboxylate, is synthesized from malonyl-CoA and pyrroline-5-carboxylate. For structurally complex carbapenems, such as thienamycin, olivanic acid, epi-thienamycin and carbapenems of the OA-6129 group, uncertainty remains about the mechanism and timing for the inversion of the C-5 carbapenam bridgehead, the desaturation of the C-2/C-3 bond and the attachment of the C-2 and C-6 side chains.
